Myo-inositol biosynthesis in Oikopleura dioica

Class: Polyol metabolism. Proteins placed by automatic annotation (unreviewed entries).

Sub-pathway: myo-inositol from D-glucose 6-phosphate
Step 2 of 2: inositol-phosphate phosphatase (EC 3.1.3.25). Genes: GSOID_T00001961001 (E4XS13), GSOID_T00016228001 (E4Y242)
  a myo-inositol phosphate + H2O = myo-inositol + phosphate [RHEA:24056]
